Pentose phosphate pathway in Nitrospira moscoviensis NSP M 1
Subsystem of EMBL GEMs Nitrospira moscoviensis NSP M 1, a genome-scale metabolic model of Nitrospira moscoviensis NSP M 1. It holds 12 reactions and 12 genes.
The model file names no subsystems; reactions are grouped by the subsystem or pathway that their identifiers have in BiGG, VMH, KEGG or MetaCyc, so a group may be only a fragment of its pathway.

reaction | equation | compartment | EC | gene rule | PMID
G6PDH2r: Glucose 6-phosphate dehydrogenase | D-Glucose 6-phosphate + NADP+ <-> 6-phospho-D-glucono-1,5-lactone + H+ + NADPH | cytosol | 1.1.1.49 | WP_053379320.1 | -
PGL: 6-phosphogluconolactonase | 6-phospho-D-glucono-1,5-lactone + H2O -> 6-Phospho-D-gluconate + H+ | cytosol | 3.1.1.31 | WP_053378159.1 or WP_053380040.1 | -
GND: Phosphogluconate dehydrogenase | 6-Phospho-D-gluconate + NADP+ -> CO2 + NADPH + D-Ribulose 5-phosphate | cytosol | 1.1.1.44 | WP_053379321.1 | -
RPE: Ribulose 5-phosphate 3-epimerase | D-Ribulose 5-phosphate <-> D-Xylulose 5-phosphate | cytosol | 5.1.3.1 | WP_053378200.1 | -
TKT1: Transketolase | Alpha-D-Ribose 5-phosphate + D-Xylulose 5-phosphate <-> Glyceraldehyde 3-phosphate + Sedoheptulose 7-phosphate | cytosol | 2.2.1.1 | WP_053380580.1 | -
TALA: Transaldolase | Glyceraldehyde 3-phosphate + Sedoheptulose 7-phosphate <-> D-Erythrose 4-phosphate + D-Fructose 6-phosphate | cytosol | 2.2.1.2 | WP_053378273.1 or WP_053380147.1 | -
TKT2: Transketolase | D-Erythrose 4-phosphate + D-Xylulose 5-phosphate <-> D-Fructose 6-phosphate + Glyceraldehyde 3-phosphate | cytosol | 2.2.1.1 | WP_053380580.1 | -
PFK_3: Phosphofructokinase (s7p) | ATP + Sedoheptulose 7-phosphate -> ADP + H+ + Sedoheptulose 1,7-bisphosphate | cytosol | 2.7.1.11 | WP_083447752.1 | -
SBP: Sedoheptulose-bisphosphatase | H2O + Sedoheptulose 1,7-bisphosphate -> Phosphate + Sedoheptulose 7-phosphate | cytosol | 3.1.3.37 | WP_053380811.1 | -
RPI: Ribose-5-phosphate isomerase | Alpha-D-Ribose 5-phosphate <-> D-Ribulose 5-phosphate | cytosol | 5.3.1.6 | WP_053378157.1 | -
G6PI: Glucose 6 phosphate isomerase | D-Glucose 6-phosphate <-> Beta D glucose 6 phosphate | cytosol | 5.3.1.9 | WP_083447655.1 | -
G6PBDH: Beta-D-Glucose-6-phosphate NADP+ 1-oxoreductase | NADP+ + Beta D glucose 6 phosphate -> 6-phospho-D-glucono-1,5-lactone + H+ + NADPH | cytosol | 1.1.1.49 | WP_053379320.1 | -